EMBL GEMs Clostridium argentinense 89G: Anaplerotic Reactions
Organism: Clostridium argentinense 89G
4 reactions and 4 genes.
The model file names no subsystems; reactions are grouped by the subsystem or pathway that their identifiers have in BiGG, VMH, KEGG or MetaCyc, so a group may be only a fragment of its pathway.

1. Malic enzyme (NADP), EC 1.1.1.40
   L-Malate + NADP+ => CO2 + NADPH + Pyruvate  (cytosol)
   Genes: WP_039632223.1

2. Inorganic diphosphatase, EC 3.6.1.1
   H2O + Diphosphate => H+ + 2 Phosphate  (cytosol)
   Genes: WP_039629838.1 or WP_039632570.1

3. Inorganic triphosphatase, EC 3.6.1.25
   H2O + Inorganic triphosphate => H+ + Phosphate + Diphosphate  (cytosol)
   Genes: WP_039629838.1

4. Phosphoenolpyruvate carboxykinase, EC 4.1.1.49
   ATP + Oxaloacetate => ADP + CO2 + Phosphoenolpyruvate  (cytosol)
   Genes: WP_039631668.1

Genes: WP_039632223.1, WP_039629838.1, WP_039632570.1, WP_039631668.1